One subsystem of AGORA2 Escherichia coli 536A, a genome-scale metabolic model of Escherichia coli 536A, version 2.01: 18 reactions and 8 genes.

1. Hydrolysis of L-alanyl-L-aspartate, EC 3.4.11.23
   L-alanyl-L-aspartate + Water <-> L-alanine + L-aspartate  (cytosol)
   Genes: Escherichia_coli_536A__.RAST.CDS.517 or Escherichia_coli_536A__.RAST.CDS.227 or Escherichia_coli_536A__.RAST.CDS.4013 or Escherichia_coli_536A__.RAST.CDS.4166 or Escherichia_coli_536A__.RAST.CDS.781 or Escherichia_coli_536A__.RAST.CDS.1856 or Escherichia_coli_536A__.RAST.CDS.2506 or (Escherichia_coli_536A__.RAST.CDS.1856 or Escherichia_coli_536A__.RAST.CDS.3350)
   MetaNetX MNXR63966

2. Hydrolysis of L-alanyl-L-glutamine, EC 3.4.11.23
   L-alanyl-L-glutamine + Water <-> L-alanine + L-glutamine  (cytosol)
   Genes: Escherichia_coli_536A__.RAST.CDS.517 or Escherichia_coli_536A__.RAST.CDS.227 or Escherichia_coli_536A__.RAST.CDS.4013 or Escherichia_coli_536A__.RAST.CDS.4166 or Escherichia_coli_536A__.RAST.CDS.781 or Escherichia_coli_536A__.RAST.CDS.1856 or Escherichia_coli_536A__.RAST.CDS.2506 or (Escherichia_coli_536A__.RAST.CDS.3350 or Escherichia_coli_536A__.RAST.CDS.1856)
   MetaNetX MNXR63967

3. Hydrolysis of L-alanyl-L-glutamate, EC 3.4.11.23
   L-alanyl-L-glutamate + Water <-> L-alanine + L-glutamate  (cytosol)
   Genes: Escherichia_coli_536A__.RAST.CDS.517 or Escherichia_coli_536A__.RAST.CDS.227 or Escherichia_coli_536A__.RAST.CDS.4013 or Escherichia_coli_536A__.RAST.CDS.4166 or Escherichia_coli_536A__.RAST.CDS.781 or Escherichia_coli_536A__.RAST.CDS.1856 or Escherichia_coli_536A__.RAST.CDS.2506 or (Escherichia_coli_536A__.RAST.CDS.1856 or Escherichia_coli_536A__.RAST.CDS.3350)
   MetaNetX MNXR46338

4. Hydrolysis of L-alanylglycine, EC 3.4.11.23
   L-alanylglycine + Water <-> L-alanine + Glycine  (cytosol)
   Genes: Escherichia_coli_536A__.RAST.CDS.517 or Escherichia_coli_536A__.RAST.CDS.227 or Escherichia_coli_536A__.RAST.CDS.4013 or Escherichia_coli_536A__.RAST.CDS.4166 or Escherichia_coli_536A__.RAST.CDS.781 or Escherichia_coli_536A__.RAST.CDS.1856 or Escherichia_coli_536A__.RAST.CDS.2506 or (Escherichia_coli_536A__.RAST.CDS.3350 or Escherichia_coli_536A__.RAST.CDS.1856)
   MetaNetX MNXR63968

5. Hydrolysis of L-alanyl-L-histidine, EC 3.4.11.23
   L-alanyl-L-histidine + Water <-> L-alanine + L-histidine  (cytosol)
   Genes: Escherichia_coli_536A__.RAST.CDS.517 or Escherichia_coli_536A__.RAST.CDS.227 or Escherichia_coli_536A__.RAST.CDS.4013 or Escherichia_coli_536A__.RAST.CDS.4166 or Escherichia_coli_536A__.RAST.CDS.781 or Escherichia_coli_536A__.RAST.CDS.1856 or Escherichia_coli_536A__.RAST.CDS.2506 or (Escherichia_coli_536A__.RAST.CDS.1856 or Escherichia_coli_536A__.RAST.CDS.3350)
   MetaNetX MNXR63969

6. Hydrolysis of L-alanyl-L-leucine, EC 3.4.11.23
   L-alanyl-L-leucine + Water <-> L-alanine + L-leucine  (cytosol)
   Genes: Escherichia_coli_536A__.RAST.CDS.517 or Escherichia_coli_536A__.RAST.CDS.227 or Escherichia_coli_536A__.RAST.CDS.4013 or Escherichia_coli_536A__.RAST.CDS.4166 or Escherichia_coli_536A__.RAST.CDS.781 or Escherichia_coli_536A__.RAST.CDS.1856 or Escherichia_coli_536A__.RAST.CDS.2506 or (Escherichia_coli_536A__.RAST.CDS.1856 or Escherichia_coli_536A__.RAST.CDS.3350)
   MetaNetX MNXR14387

7. Hydrolysis of L-alanyl-L-threonine, EC 3.4.11.23
   L-alanyl-L-threonine + Water <-> L-alanine + L-threonine  (cytosol)
   Genes: Escherichia_coli_536A__.RAST.CDS.517 or Escherichia_coli_536A__.RAST.CDS.227 or Escherichia_coli_536A__.RAST.CDS.4013 or Escherichia_coli_536A__.RAST.CDS.4166 or Escherichia_coli_536A__.RAST.CDS.781 or Escherichia_coli_536A__.RAST.CDS.1856 or Escherichia_coli_536A__.RAST.CDS.2506 or (Escherichia_coli_536A__.RAST.CDS.1856 or Escherichia_coli_536A__.RAST.CDS.3350)
   MetaNetX MNXR80879

8. Hydrolysis of L-methionyl-L-alanine, EC 3.4.11.23
   Water + L-methionyl-L-alanine <-> L-alanine + L-methionine  (cytosol)
   Genes: Escherichia_coli_536A__.RAST.CDS.517 or Escherichia_coli_536A__.RAST.CDS.227 or Escherichia_coli_536A__.RAST.CDS.4013 or Escherichia_coli_536A__.RAST.CDS.4166 or Escherichia_coli_536A__.RAST.CDS.781 or Escherichia_coli_536A__.RAST.CDS.1856 or Escherichia_coli_536A__.RAST.CDS.2506 or (Escherichia_coli_536A__.RAST.CDS.1856 or Escherichia_coli_536A__.RAST.CDS.3350)
   MetaNetX MNXR80876

9. Hydrolysis of Glycyl-L-methionine, EC 3.4.11.23
   Glycyl-L-methionine + Water <-> Glycine + L-methionine  (cytosol)
   Genes: Escherichia_coli_536A__.RAST.CDS.517 or Escherichia_coli_536A__.RAST.CDS.227 or Escherichia_coli_536A__.RAST.CDS.4013 or Escherichia_coli_536A__.RAST.CDS.4166 or Escherichia_coli_536A__.RAST.CDS.781 or Escherichia_coli_536A__.RAST.CDS.1856 or Escherichia_coli_536A__.RAST.CDS.2506 or (Escherichia_coli_536A__.RAST.CDS.1856 or Escherichia_coli_536A__.RAST.CDS.3350)
   MetaNetX MNXR63965

10. Hydrolysis of Glycyl-L-asparagine, EC 3.4.11.23
   Glycyl-L-asparagine + Water <-> L-asparagine + Glycine  (cytosol)
   Genes: Escherichia_coli_536A__.RAST.CDS.517 or Escherichia_coli_536A__.RAST.CDS.227 or Escherichia_coli_536A__.RAST.CDS.4013 or Escherichia_coli_536A__.RAST.CDS.4166 or Escherichia_coli_536A__.RAST.CDS.781 or Escherichia_coli_536A__.RAST.CDS.1856 or Escherichia_coli_536A__.RAST.CDS.2506 or (Escherichia_coli_536A__.RAST.CDS.3350 or Escherichia_coli_536A__.RAST.CDS.1856)
   MetaNetX MNXR63971

11. Hydrolysis of Glycyl-L-aspartate, EC 3.4.11.23
   Glycyl-L-aspartate + Water <-> L-aspartate + Glycine  (cytosol)
   Genes: Escherichia_coli_536A__.RAST.CDS.517 or Escherichia_coli_536A__.RAST.CDS.227 or Escherichia_coli_536A__.RAST.CDS.4013 or Escherichia_coli_536A__.RAST.CDS.4166 or Escherichia_coli_536A__.RAST.CDS.781 or Escherichia_coli_536A__.RAST.CDS.1856 or Escherichia_coli_536A__.RAST.CDS.2506 or (Escherichia_coli_536A__.RAST.CDS.3350 or Escherichia_coli_536A__.RAST.CDS.1856)
   MetaNetX MNXR63975

12. Hydrolysis of Glycyl-L-glutamine, EC 3.4.11.23
   Glycyl-L-glutamine + Water <-> L-glutamine + Glycine  (cytosol)
   Genes: Escherichia_coli_536A__.RAST.CDS.517 or Escherichia_coli_536A__.RAST.CDS.227 or Escherichia_coli_536A__.RAST.CDS.4013 or Escherichia_coli_536A__.RAST.CDS.4166 or Escherichia_coli_536A__.RAST.CDS.781 or Escherichia_coli_536A__.RAST.CDS.1856 or Escherichia_coli_536A__.RAST.CDS.2506 or (Escherichia_coli_536A__.RAST.CDS.1856 or Escherichia_coli_536A__.RAST.CDS.3350)
   MetaNetX MNXR63972

13. Hydrolysis of Glycyl-L-glutamate, EC 3.4.11.23
   Glycyl-L-glutamate + Water <-> L-glutamate + Glycine  (cytosol)
   Genes: Escherichia_coli_536A__.RAST.CDS.517 or Escherichia_coli_536A__.RAST.CDS.227 or Escherichia_coli_536A__.RAST.CDS.4013 or Escherichia_coli_536A__.RAST.CDS.4166 or Escherichia_coli_536A__.RAST.CDS.781 or Escherichia_coli_536A__.RAST.CDS.1856 or Escherichia_coli_536A__.RAST.CDS.2506 or (Escherichia_coli_536A__.RAST.CDS.1856 or Escherichia_coli_536A__.RAST.CDS.3350)
   MetaNetX MNXR63973

14. Hydrolysis of Glycylleucine, EC 3.4.11.2
   Glycylleucine + Water <-> Glycine + L-leucine  (cytosol)
   Genes: Escherichia_coli_536A__.RAST.CDS.517 or Escherichia_coli_536A__.RAST.CDS.227 or Escherichia_coli_536A__.RAST.CDS.4013 or Escherichia_coli_536A__.RAST.CDS.4166 or Escherichia_coli_536A__.RAST.CDS.781 or Escherichia_coli_536A__.RAST.CDS.1856 or Escherichia_coli_536A__.RAST.CDS.2506 or (Escherichia_coli_536A__.RAST.CDS.3350 or Escherichia_coli_536A__.RAST.CDS.1856)
   MetaNetX MNXR100349

15. Hydrolysis of Glycylphenylalanine, EC 3.4.11.2
   Glycylphenylalanine + Water <-> Glycine + L-phenylalanine  (cytosol)
   Genes: Escherichia_coli_536A__.RAST.CDS.517 or Escherichia_coli_536A__.RAST.CDS.227 or Escherichia_coli_536A__.RAST.CDS.4013 or Escherichia_coli_536A__.RAST.CDS.4166 or Escherichia_coli_536A__.RAST.CDS.781 or Escherichia_coli_536A__.RAST.CDS.1856 or Escherichia_coli_536A__.RAST.CDS.2506 or (Escherichia_coli_536A__.RAST.CDS.3350 or Escherichia_coli_536A__.RAST.CDS.1856)
   MetaNetX MNXR100357

16. Hydrolysis of Prolylglycine, EC 3.4.13.18
   Glycylproline + Water <-> Glycine + L-proline  (cytosol)
   Genes: Escherichia_coli_536A__.RAST.CDS.517 or Escherichia_coli_536A__.RAST.CDS.227 or Escherichia_coli_536A__.RAST.CDS.4013 or Escherichia_coli_536A__.RAST.CDS.4166 or Escherichia_coli_536A__.RAST.CDS.781 or Escherichia_coli_536A__.RAST.CDS.1856 or Escherichia_coli_536A__.RAST.CDS.2506 or (Escherichia_coli_536A__.RAST.CDS.3350 or Escherichia_coli_536A__.RAST.CDS.1856)
   MetaNetX MNXR100360

17. Hydrolysis of Glycyl-L-tyrosine, EC 3.4.11.23
   Glycyl-L-tyrosine + Water <-> Glycine + L-tyrosine  (cytosol)
   Genes: Escherichia_coli_536A__.RAST.CDS.517 or Escherichia_coli_536A__.RAST.CDS.227 or Escherichia_coli_536A__.RAST.CDS.4013 or Escherichia_coli_536A__.RAST.CDS.4166 or Escherichia_coli_536A__.RAST.CDS.781 or Escherichia_coli_536A__.RAST.CDS.1856 or Escherichia_coli_536A__.RAST.CDS.2506 or (Escherichia_coli_536A__.RAST.CDS.1856 or Escherichia_coli_536A__.RAST.CDS.3350)
   MetaNetX MNXR29607

18. Gly-Cys aminopeptidase
   Gly-Cys + Water -> L-cysteine + Glycine  (cytosol)
   Genes: Escherichia_coli_536A__.RAST.CDS.517 or Escherichia_coli_536A__.RAST.CDS.227 or Escherichia_coli_536A__.RAST.CDS.4013 or Escherichia_coli_536A__.RAST.CDS.4166 or Escherichia_coli_536A__.RAST.CDS.781 or Escherichia_coli_536A__.RAST.CDS.1856 or Escherichia_coli_536A__.RAST.CDS.2506 or (Escherichia_coli_536A__.RAST.CDS.1856 or Escherichia_coli_536A__.RAST.CDS.3350)
   MetaNetX MNXR29604

Genes: Escherichia_coli_536A__.RAST.CDS.517, Escherichia_coli_536A__.RAST.CDS.227, Escherichia_coli_536A__.RAST.CDS.4013, Escherichia_coli_536A__.RAST.CDS.4166, Escherichia_coli_536A__.RAST.CDS.781, Escherichia_coli_536A__.RAST.CDS.1856, Escherichia_coli_536A__.RAST.CDS.2506, Escherichia_coli_536A__.RAST.CDS.3350

Subsystem: Peptide metabolism